Translation factors in Halothermothrix orenii H 168

Genome GCF_000020485.1 (Clostridia); 10 of 21 orthologous groups present.

- TufA, Translation elongation factor EF-Tu, a GTPase (COG0050): HORE_RS00610 (WP_012635061.1, 397 aa)
- Pth, Peptidyl-tRNA hydrolase (COG0193; EC 3.1.1.29): HORE_RS10990 (WP_015923835.1, 187 aa)
- PrfA, Protein chain release factor RF1 (COG0216): HORE_RS09335 (WP_015923516.1, 358 aa)
- Efp, Translation elongation factor P (EF-P)/translation initiation factor 5A (eIF-5A) (COG0231): HORE_RS03265 (WP_012635560.1, 186 aa)
- Tsf, Translation elongation factor EF-Ts (COG0264): HORE_RS04040 (WP_012635711.1, 299 aa)
- InfC, Translation initiation factor IF-3 (COG0290): HORE_RS02985 (WP_050748597.1, 153 aa)
- InfA, Translation initiation factor IF-1 (COG0361): HORE_RS00810 (WP_012635099.1, 75 aa)
- FusA, Translation elongation factor EF-G, a GTPase (COG0480): HORE_RS00680 (WP_012635074.1, 689 aa), HORE_RS05115 (WP_226984196.1, 691 aa)
- InfB, Translation initiation factor IF-2, a GTPase (COG0532): HORE_RS04130 (WP_012635729.1, 686 aa)
- PrfB, Protein chain release factor PrfB (COG1186): HORE_RS08560 (WP_143710053.1, 371 aa)
Not found in this genome: SUI1 (COG0023), SUI2 (COG1093), GCD2 (COG1184), eRF1 (COG1503), GCD7 (COG1601), TIF6 (COG1976), EFB1 (COG2092), SelB (COG3276), PrfC (COG4108), TEF1 (COG5256), GCD11 (COG5257)
